Organism: Paragemmobacter kunshanensis. Proteins placed by automatic annotation (unreviewed entries).

Sub-pathway: L-leucine from 3-methyl-2-oxobutanoate
Step 1 of 4: 2-isopropylmalate synthase (EC 2.3.3.13). Genes: leuA (G5V65_12825, A0A6M1TZQ2)
  3-methyl-2-oxobutanoate + acetyl-CoA + H2O = (2S)-2-isopropylmalate + CoA + H(+) [RHEA:21524]
Step 2 of 4: 3-isopropylmalate dehydratase (EC 4.2.1.33). Genes: leuD (G5V65_04635, A0A6M1TVU5), leuC (G5V65_04645, A0A6M1TY65)
  (2R,3S)-3-isopropylmalate = (2S)-2-isopropylmalate [RHEA:32287]
Step 3 of 4: 3-isopropylmalate dehydrogenase (EC 1.1.1.85). Genes: leuB (G5V65_04610, A0A6M1TQ55)
  (2R,3S)-3-isopropylmalate + NAD(+) = 4-methyl-2-oxopentanoate + CO2 + NADH [RHEA:32271]
Step 4 of 4: branched-chain-amino-acid transaminase (EC 2.6.1.42). Genes: ilvE (G5V65_10220, A0A6M1U7Z9)
  L-valine + 2-oxoglutarate = 3-methyl-2-oxobutanoate + L-glutamate [RHEA:24813]
  L-isoleucine + 2-oxoglutarate = (S)-3-methyl-2-oxopentanoate + L-glutamate [RHEA:24801]
  L-leucine + 2-oxoglutarate = 4-methyl-2-oxopentanoate + L-glutamate [RHEA:18321]

Pathway: L-leucine biosynthesis (amino-acid biosynthesis) in Paragemmobacter kunshanensis.
